Enzyme classification > EC_6 ligases > EC_6.2 ligase forming carbon-sulfur bond
Brachypodium distachyon, MapMan bin assignment (PLAZA 5.0)

Identifier: 50.6.2
Parent bin: Enzyme classification > EC_6 ligases

Genes assigned to this bin (5):
LOC100830299, LOC100830679, LOC100837824, LOC100838694, LOC100841530
